# Purine metabolism - Gluconacetobacter diazotrophicus PA1 5 (Brazil)
KEGG pathway gdi00230
Organism: Gluconacetobacter diazotrophicus PA1 5 (Brazil) (Prokaryotes > Bacteria > Alphaproteobacteria > Gluconacetobacter)
Genes are placed on KEGG's reference pathway by orthology. The organism may not use every step.
Class: Metabolism > Nucleotide metabolism

[De novo purine biosynthesis, PRPP + glutamine => IMP (module M00048, complete in this genome)]
1. 5-Phospho-alpha-D-ribose 1-diphosphate + L-Glutamine => 5-Phosphoribosylamine. 5-Phosphoribosylamine + Diphosphate + L-Glutamate <=> L-Glutamine + 5-Phospho-alpha-D-ribose 1-diphosphate + H2O (R01072, EC 2.4.2.14). Catalysed by amidophosphoribosyltransferase: purF (GDI3505).
2. 5-Phosphoribosylamine => 5'-Phosphoribosylglycinamide. ATP + 5-Phosphoribosylamine + Glycine <=> ADP + Orthophosphate + 5'-Phosphoribosylglycinamide (R04144, EC 6.3.4.13). Catalysed by phosphoribosylamine---glycine ligase: garS (GDI3520).
3. 5'-Phosphoribosylglycinamide => 5'-Phosphoribosyl-N-formylglycinamide. 10-Formyltetrahydrofolate + 5'-Phosphoribosylglycinamide <=> Tetrahydrofolate + 5'-Phosphoribosyl-N-formylglycinamide (R04325, EC 2.1.2.2). Catalysed by phosphoribosylglycinamide formyltransferase 1: GDI2013.
4. 5'-Phosphoribosyl-N-formylglycinamide => 2-(Formamido)-N1-(5'-phosphoribosyl)acetamidine. ATP + 5'-Phosphoribosyl-N-formylglycinamide + L-Glutamine + H2O <=> ADP + Orthophosphate + 2-(Formamido)-N1-(5'-phosphoribosyl)acetamidine + L-Glutamate (R04463, EC 6.3.5.3). Catalysed by phosphoribosylformylglycinamidine synthase subunit PurS: purS (GDI1957); phosphoribosylformylglycinamidine synthase subunit PurQ / glutaminase: purQ (GDI1959); phosphoribosylformylglycinamidine synthase subunit PurL: purL (GDI1960).
5. 2-(Formamido)-N1-(5'-phosphoribosyl)acetamidine => Aminoimidazole ribotide. ATP + 2-(Formamido)-N1-(5'-phosphoribosyl)acetamidine <=> ADP + Orthophosphate + Aminoimidazole ribotide (R04208, EC 6.3.3.1). Catalysed by phosphoribosylformylglycinamidine cyclo-ligase: purM (GDI2012).
6. Aminoimidazole ribotide => 5-Carboxyamino-1-(5-phospho-D-ribosyl)imidazole. ATP + Aminoimidazole ribotide + HCO3- <=> ADP + Orthophosphate + 5-Carboxyamino-1-(5-phospho-D-ribosyl)imidazole (R07404, EC 6.3.4.18). Catalysed by 5-(carboxyamino)imidazole ribonucleotide synthase: purK (GDI1724).
7. 5-Carboxyamino-1-(5-phospho-D-ribosyl)imidazole <=> 1-(5-Phospho-D-ribosyl)-5-amino-4-imidazolecarboxylate (R07405, EC 5.4.99.18). Catalysed by 5-(carboxyamino)imidazole ribonucleotide mutase: purE (GDI1725).
8. 1-(5-Phospho-D-ribosyl)-5-amino-4-imidazolecarboxylate <=> 1-(5'-Phosphoribosyl)-5-amino-4-(N-succinocarboxamide)-imidazole. ATP + 1-(5-Phospho-D-ribosyl)-5-amino-4-imidazolecarboxylate + L-Aspartate <=> ADP + Orthophosphate + 1-(5'-Phosphoribosyl)-5-amino-4-(N-succinocarboxamide)-imidazole (R04591, EC 6.3.2.6). Catalysed by phosphoribosylaminoimidazole-succinocarboxamide synthase: purC (GDI1956).
9. 1-(5'-Phosphoribosyl)-5-amino-4-(N-succinocarboxamide)-imidazole <=> 1-(5'-Phosphoribosyl)-5-amino-4-imidazolecarboxamide. 1-(5'-Phosphoribosyl)-5-amino-4-(N-succinocarboxamide)-imidazole <=> Fumarate + 1-(5'-Phosphoribosyl)-5-amino-4-imidazolecarboxamide (R04559, EC 4.3.2.2). Catalysed by adenylosuccinate lyase: purB (GDI1954).
10. 1-(5'-Phosphoribosyl)-5-amino-4-imidazolecarboxamide => 1-(5'-Phosphoribosyl)-5-formamido-4-imidazolecarboxamide. 10-Formyltetrahydrofolate + 1-(5'-Phosphoribosyl)-5-amino-4-imidazolecarboxamide <=> Tetrahydrofolate + 1-(5'-Phosphoribosyl)-5-formamido-4-imidazolecarboxamide (R04560, EC 2.1.2.3). Catalysed by phosphoribosylaminoimidazolecarboxamide formyltransferase / IMP cyclohydrolase: purH (GDI1183).
11. 1-(5'-Phosphoribosyl)-5-formamido-4-imidazolecarboxamide <=> IMP. IMP + H2O <=> 1-(5'-Phosphoribosyl)-5-formamido-4-imidazolecarboxamide (R01127, EC 3.5.4.10). Catalysed by phosphoribosylaminoimidazolecarboxamide formyltransferase / IMP cyclohydrolase: purH.

[Adenine ribonucleotide degradation, AMP => Urate (module M00958, complete in this genome)]
1. AMP => IMP. Reaction R00181. No gene is listed for this step.
2. IMP => Inosine. IMP + H2O <=> Inosine + Orthophosphate (R01126, EC 3.1.3.5). Catalysed by 5'/3'-nucleotidase: surE (GDI1984).
3. From the substrate of step 1: AMP => Adenosine. AMP + H2O <=> Adenosine + Orthophosphate (R00183, EC 3.1.3.5). Catalysed by 5'/3'-nucleotidase: surE.
4. Adenosine => Inosine. Adenosine + H2O <=> Inosine + Ammonia (R01560, EC 3.5.4.4). Catalysed by adenosine deaminase: add (GDI0783); purine-nucleoside/S-methyl-5'-thioadenosine phosphorylase / adenosine deaminase: GDI0931.
5. Inosine <=> Hypoxanthine. Inosine + Orthophosphate <=> Hypoxanthine + alpha-D-Ribose 1-phosphate (R01863, EC 2.4.2.1). Catalysed by purine-nucleoside/S-methyl-5'-thioadenosine phosphorylase / adenosine deaminase: GDI0931.
6. Hypoxanthine => Xanthine. Hypoxanthine + NAD+ + H2O <=> Xanthine + NADH + H+ (R01768, EC 1.17.1.4). Catalysed by xanthine dehydrogenase small subunit: xdhA (GDI2003); xanthine dehydrogenase large subunit: xdhB (GDI2002).
7. Xanthine => Urate. Xanthine + NAD+ + H2O <=> Urate + NADH + H+ (R02103, EC 1.17.1.4). Catalysed by xanthine dehydrogenase small subunit: xdhA; xanthine dehydrogenase large subunit: xdhB.

[Guanine ribonucleotide biosynthesis, IMP => GDP,GTP (module M00050, complete in this genome)]
1. IMP => Xanthosine 5'-phosphate. IMP + NAD+ + H2O <=> Xanthosine 5'-phosphate + NADH + H+ (R01130, EC 1.1.1.205). Catalysed by IMP dehydrogenase: guaB (GDI1811).
2. Xanthosine 5'-phosphate => GMP. ATP + Xanthosine 5'-phosphate + Ammonia <=> AMP + Diphosphate + GMP (R01230, EC 6.3.5.2). Catalysed by GMP synthase (glutamine-hydrolysing): guaA (GDI3147). Alternatively: ATP + Xanthosine 5'-phosphate + L-Glutamine + H2O <=> AMP + Diphosphate + GMP + L-Glutamate (R01231, EC 6.3.5.2). Catalysed by GMP synthase (glutamine-hydrolysing): guaA.
3. GMP <=> GDP. ATP + GMP <=> ADP + GDP (R00332, EC 2.7.4.8). Catalysed by guanylate kinase: GDI1132.
4. GDP <=> GTP. ATP + GDP <=> ADP + GTP (R00330, EC 2.7.4.6). Catalysed by nucleoside-diphosphate kinase: ndk (GDI2014).

[Adenine ribonucleotide biosynthesis, IMP => ADP,ATP (module M00049, complete in this genome)]
1. IMP => N6-(1,2-Dicarboxyethyl)-AMP. GTP + IMP + L-Aspartate <=> GDP + Orthophosphate + N6-(1,2-Dicarboxyethyl)-AMP (R01135, EC 6.3.4.4). Catalysed by adenylosuccinate synthase: purA (GDI2255).
2. N6-(1,2-Dicarboxyethyl)-AMP => AMP. N6-(1,2-Dicarboxyethyl)-AMP <=> Fumarate + AMP (R01083, EC 4.3.2.2). Catalysed by adenylosuccinate lyase: purB.
3. AMP <=> ADP. ATP + AMP <=> 2 ADP (R00127, EC 2.7.4.3). Catalysed by adenylate kinase: adk (GDI3383).
4. ADP <=> ATP. ATP + NDP <=> ADP + Nucleoside triphosphate (R00331, EC 2.7.4.6). Catalysed by nucleoside-diphosphate kinase: ndk.

[Deoxyribonucleotide biosynthesis, ADP/GDP/CDP/UDP => dATP/dGTP/dCTP/dUTP (module M00053, complete in this genome)]
1. ADP => dADP. dADP + Thioredoxin disulfide + H2O <=> Thioredoxin + ADP (R02017, EC 1.17.4.1). Catalysed by ribonucleoside-diphosphate reductase alpha chain: GDI0910, nrdA (GDI1823); ribonucleoside-diphosphate reductase beta chain: nrdB (GDI1824).
2. dADP <=> dATP. ATP + dADP <=> ADP + dATP (R01137, EC 2.7.4.6). Catalysed by nucleoside-diphosphate kinase: ndk.
3. New starting compound: GDP => dGDP. dGDP + Thioredoxin disulfide + H2O <=> GDP + Thioredoxin (R02019, EC 1.17.4.1). Catalysed by ribonucleoside-diphosphate reductase alpha chain: GDI0910, nrdA; ribonucleoside-diphosphate reductase beta chain: nrdB.
4. dGDP <=> dGTP. ATP + dGDP <=> ADP + dGTP (R01857, EC 2.7.4.6). Catalysed by nucleoside-diphosphate kinase: ndk.
5. New starting compound: CDP => dCDP. dCDP + Thioredoxin disulfide + H2O <=> Thioredoxin + CDP (R02024, EC 1.17.4.1). Catalysed by ribonucleoside-diphosphate reductase alpha chain: GDI0910, nrdA; ribonucleoside-diphosphate reductase beta chain: nrdB.
6. dCDP => dCTP. ATP + dCDP <=> ADP + dCTP (R02326, EC 2.7.4.6). Catalysed by nucleoside-diphosphate kinase: ndk.
7. New starting compound: UDP => dUDP. dUDP + Thioredoxin disulfide + H2O <=> Thioredoxin + UDP (R02018, EC 1.17.4.1). Catalysed by ribonucleoside-diphosphate reductase alpha chain: GDI0910, nrdA; ribonucleoside-diphosphate reductase beta chain: nrdB.
8. dUDP => dUTP. ATP + dUDP <=> ADP + dUTP (R02331, EC 2.7.4.6). Catalysed by nucleoside-diphosphate kinase: ndk.

[Guanine ribonucleotide degradation, GMP => Urate (module M00959, complete in this genome)]
1. GMP => Guanosine. GMP + H2O <=> Guanosine + Orthophosphate (R01227, EC 3.1.3.5). Catalysed by 5'/3'-nucleotidase: surE.
2. Guanosine <=> Guanine. Guanosine + Orthophosphate <=> Guanine + alpha-D-Ribose 1-phosphate (R02147, EC 2.4.2.1). Catalysed by purine-nucleoside/S-methyl-5'-thioadenosine phosphorylase / adenosine deaminase: GDI0931.
3. Guanine => Xanthine. Guanine + H2O <=> Xanthine + Ammonia (R01676, EC 3.5.4.3). Catalysed by guanine deaminase: guaD (GDI3167).
4. Xanthine => Urate. Reaction R02103 (xdhA, xdhB), as in step 7 of module M00958.

[Purine degradation, xanthine => urea (module M00546, partly present)]
1. Xanthine => Urate. Reaction R02103 (xdhA, xdhB), as in step 7 of module M00958.
2. Urate => 5-Hydroxyisourate. Urate + NADH + H+ + Oxygen <=> 5-Hydroxyisourate + NAD+ + H2O (R09514, EC 1.14.13.113). Catalysed by FAD-dependent urate hydroxylase: GDI1999.
3. 5-Hydroxyisourate => 5-Hydroxy-2-oxo-4-ureido-2,5-dihydro-1H-imidazole-5-carboxylate. Reaction R06601. No gene is listed for this step.
4. 5-Hydroxy-2-oxo-4-ureido-2,5-dihydro-1H-imidazole-5-carboxylate => (S)-Allantoin. 5-Hydroxy-2-oxo-4-ureido-2,5-dihydro-1H-imidazole-5-carboxylate <=> (S)-Allantoin + CO2 (R06604, EC 4.1.1.97). Catalysed by 2-oxo-4-hydroxy-4-carboxy-5-ureidoimidazoline decarboxylase: GDI1992.
5. (S)-Allantoin <=> Allantoate. (S)-Allantoin + H2O <=> Allantoate (R02425, EC 3.5.2.5). Catalysed by allantoinase: GDI1993.
6. Allantoate <=> Urea. Reaction R02422. No gene is listed for this step.

[Further reactions]
D-Ribose 5-phosphate => 5-Phospho-alpha-D-ribose 1-diphosphate. ATP + D-Ribose 5-phosphate <=> AMP + 5-Phospho-alpha-D-ribose 1-diphosphate (R01049, EC 2.7.6.1). Catalysed by ribose-phosphate pyrophosphokinase: prs (GDI0933).
1-(5'-Phosphoribosyl)-5-amino-4-imidazolecarboxamide <=> 5-Amino-4-imidazolecarboxyamide. 1-(5'-Phosphoribosyl)-5-amino-4-imidazolecarboxamide + Diphosphate <=> 5-Amino-4-imidazolecarboxyamide + 5-Phospho-alpha-D-ribose 1-diphosphate (R04378, EC 2.4.2.7). Catalysed by adenine phosphoribosyltransferase: apt (GDI1344).
AMP => Adenine. AMP + H2O <=> Adenine + D-Ribose 5-phosphate (R00182, EC 3.2.2.4). Catalysed by AMP nucleosidase: GDI0519.
Adenine => Hypoxanthine. Adenine + H2O <=> Hypoxanthine + Ammonia (R01244, EC 3.5.4.2). Catalysed by adenine deaminase: GDI2526.
dAMP <=> dADP. ATP + dAMP <=> ADP + dADP (R01547, EC 2.7.4.3). Catalysed by adenylate kinase: adk.
dAMP <=> Deoxyadenosine. dAMP + H2O <=> Deoxyadenosine + Orthophosphate (R02088, EC 3.1.3.5). Catalysed by 5'/3'-nucleotidase: surE.
Deoxyadenosine => Deoxyinosine. Deoxyadenosine + H2O <=> Deoxyinosine + Ammonia (R02556, EC 3.5.4.4). Catalysed by adenosine deaminase: add.
AMP <=> Adenine. AMP + Diphosphate <=> Adenine + 5-Phospho-alpha-D-ribose 1-diphosphate (R00190, EC 2.4.2.7). Catalysed by adenine phosphoribosyltransferase: apt.
Adenosine <=> Adenine. Adenosine + Orthophosphate <=> Adenine + alpha-D-Ribose 1-phosphate (R01561, EC 2.4.2.1). Catalysed by purine-nucleoside/S-methyl-5'-thioadenosine phosphorylase / adenosine deaminase: GDI0931.
Xanthine => Xanthosine 5'-phosphate. Xanthosine 5'-phosphate + Diphosphate <=> Xanthine + 5-Phospho-alpha-D-ribose 1-diphosphate (R02142, EC 2.4.2.22). Catalysed by xanthine phosphoribosyltransferase: gpt (GDI3218).
Xanthosine 5'-phosphate => Xanthosine. Xanthosine 5'-phosphate + H2O <=> Xanthosine + Orthophosphate (R02719, EC 3.1.3.5). Catalysed by 5'/3'-nucleotidase: surE.
Allantoate => (S)-Ureidoglycine. Allantoate + H2O <=> (S)-Ureidoglycine + Ammonia + CO2 (R02423, EC 3.5.3.9). Catalysed by allantoate deiminase: GDI1995.
Oxamate => Oxalate + Ammonia. Oxamate + H2O <=> Oxalate + Ammonia (R11617, EC 3.5.1.126). Catalysed by oxamate amidohydrolase: ggt (GDI1996).
(S)-Ureidoglycine => Glycine + Oxalureate. (S)-Ureidoglycine + Glyoxylate <=> Glycine + Oxalureate (R10908, EC 2.6.1.112). Catalysed by (S)-ureidoglycine---glyoxylate transaminase: GDI1994, GDI2701.
ATP => AMP. ATP + H2O <=> AMP + Diphosphate (R00087, EC 3.6.1.9). Catalysed by nucleoside triphosphate diphosphatase: mazG (GDI2259).
ATP => 3',5'-Cyclic AMP. ATP <=> 3',5'-Cyclic AMP + Diphosphate (R00089, EC 4.6.1.1). Catalysed by adenylate cyclase: GDI2962.
Guanine => GMP. GMP + Diphosphate <=> Guanine + 5-Phospho-alpha-D-ribose 1-diphosphate (R01229, EC 2.4.2.22). Catalysed by xanthine phosphoribosyltransferase: gpt.
dGTP => dGMP. dGTP + H2O <=> dGMP + Diphosphate (R01855, EC 3.6.1.-). Catalysed by XTP/dITP diphosphohydrolase: GDI1377.
dGMP <=> Deoxyguanosine. dGMP + H2O <=> Deoxyguanosine + Orthophosphate (R01968, EC 3.1.3.5). Catalysed by 5'/3'-nucleotidase: surE.
dGMP <=> dGDP. ATP + dGMP <=> ADP + dGDP (R02090, EC 2.7.4.8). Catalysed by guanylate kinase: GDI1132.
N6-Succino-2-amino-2'-deoxyadenylate => dZMP. N6-Succino-2-amino-2'-deoxyadenylate <=> dZMP + Fumarate (R12851, EC 4.3.2.2). Catalysed by adenylosuccinate lyase: purB.
dZMP => dZDP. dZMP + ATP <=> dZDP + ADP (R12852, EC 2.7.4.8). Catalysed by guanylate kinase: GDI1132.
dZDP => dZTP. dZDP + ATP <=> dZTP + ADP (R12853, EC 2.7.4.6). Catalysed by nucleoside-diphosphate kinase: ndk.
dGTP => Deoxyguanosine. dGTP + H2O <=> Deoxyguanosine + Triphosphate (R01856, EC 3.1.5.1). Catalysed by dGTPase: GDI2226.
GTP => GMP. GTP + H2O <=> GMP + Diphosphate (R00426, EC 3.6.1.9). Catalysed by nucleoside triphosphate diphosphatase: mazG.
GTP => Guanosine 3'-diphosphate 5'-triphosphate. ATP + GTP <=> AMP + Guanosine 3'-diphosphate 5'-triphosphate (R00429, EC 2.7.6.5). Catalysed by GTP diphosphokinase / guanosine-3',5'-bis(diphosphate) 3'-diphosphatase: spoT (GDI2156).
Guanosine 3'-diphosphate 5'-triphosphate <=> Guanosine 3',5'-bis(diphosphate). Guanosine 3'-diphosphate 5'-triphosphate + H2O <=> Guanosine 3',5'-bis(diphosphate) + Orthophosphate (R03409, EC 3.6.1.11, 3.6.1.40). Catalysed by exopolyphosphatase / guanosine-5'-triphosphate,3'-diphosphate pyrophosphatase: ppx (GDI1866), gppA (GDI2009).
Guanosine 3',5'-bis(diphosphate) <=> GDP. Guanosine 3',5'-bis(diphosphate) + H2O <=> GDP + Diphosphate (R00336, EC 3.1.7.2). Catalysed by GTP diphosphokinase / guanosine-3',5'-bis(diphosphate) 3'-diphosphatase: spoT.
GTP => 3',5'-Cyclic GMP. GTP <=> 3',5'-Cyclic GMP + Diphosphate (R00434, EC 4.6.1.1). Catalysed by adenylate cyclase: GDI2962.
IDP <=> ITP. ATP + IDP <=> ADP + ITP (R00722, EC 2.7.4.6). Catalysed by nucleoside-diphosphate kinase: ndk.
ITP => IMP. ITP + H2O <=> IMP + Diphosphate (R00720, EC 3.6.1.66). Catalysed by XTP/dITP diphosphohydrolase: GDI1377; nucleoside triphosphate diphosphatase: mazG.
ADP-ribose => alpha-D-Ribose 1-phosphate. ADP-ribose + H2O <=> alpha-D-Ribose 1-phosphate + AMP (R01885, EC 3.6.1.21). Catalysed by ADP-sugar diphosphatase: GDI2517.
alpha-D-Ribose 1-phosphate <=> D-Ribose 5-phosphate (R01057, EC 5.4.2.2). Catalysed by phosphoglucomutase: pgm (GDI3137).
XTP => Xanthosine 5'-phosphate. XTP + H2O <=> Xanthosine 5'-phosphate + Diphosphate (R02720, EC 3.6.1.66). Catalysed by XTP/dITP diphosphohydrolase: GDI1377.
dIDP <=> dITP. ATP + dIDP <=> ADP + dITP (R03530, EC 2.7.4.6). Catalysed by nucleoside-diphosphate kinase: ndk.
dITP => 2'-Deoxyinosine 5'-phosphate. dITP + H2O <=> 2'-Deoxyinosine 5'-phosphate + Diphosphate (R03531, EC 3.6.1.66). Catalysed by XTP/dITP diphosphohydrolase: GDI1377.
2',3'-Cyclic AMP => 3'-AMP. 2',3'-Cyclic AMP + H2O <=> 3'-AMP (R03537, EC 3.1.4.16). Catalysed by 2',3'-cyclic-nucleotide 2'-phosphodiesterase: GDI0517.
3'-AMP => Adenosine. 3'-AMP + H2O <=> Adenosine + Orthophosphate (R01562, EC 3.1.3.6). Catalysed by 5'/3'-nucleotidase: surE.
2',3'-Cyclic GMP => Guanosine 3'-phosphate. 2',3'-Cyclic GMP + H2O <=> Guanosine 3'-phosphate (R05135, EC 3.1.4.16). Catalysed by 2',3'-cyclic-nucleotide 2'-phosphodiesterase: GDI0517.
Guanosine 3'-phosphate => Guanosine. Guanosine 3'-phosphate + H2O <=> Guanosine + Orthophosphate (R02148, EC 3.1.3.6). Catalysed by 5'/3'-nucleotidase: surE.
Sulfate => Adenylyl sulfate. ATP + Sulfate <=> Diphosphate + Adenylyl sulfate (R00529, EC 2.7.7.4). Catalysed by bifunctional enzyme CysN/CysC: GDI3237; sulfate adenylyltransferase subunit 2: cysD (GDI3236).
Adenylyl sulfate => 3'-Phosphoadenylyl sulfate. ATP + Adenylyl sulfate <=> ADP + 3'-Phosphoadenylyl sulfate (R00509, EC 2.7.1.25). Catalysed by bifunctional enzyme CysN/CysC: GDI3237.

[Compounds on the reference map, across all species]
ATP; ADP; CO2; Ammonia; AMP; GDP; Glycine; DNA; GTP; RNA; Glyoxylate; 3'-Phosphoadenylyl sulfate; Adenosine 3',5'-bisphosphate; Sulfate; L-Glutamine; ITP; Urea; IDP; D-Ribose 5-phosphate; 5-Phospho-alpha-D-ribose 1-diphosphate; IMP; dATP; GMP; Adenine; Carbamoyl phosphate; dADP; Oxalate; Adenosine; Adenylyl sulfate; Guanine; Hypoxanthine; dGTP; HCO3-; Inosine; ADP-ribose; Deoxyguanosine; dAMP; dGDP; dGMP; Urate; Xanthine; Guanosine; Allantoate; Deoxyadenosine; 3',5'-Cyclic AMP; (S)-Ureidoglycolate; alpha-D-Ribose 1-phosphate; Xanthosine 5'-phosphate; XTP; Oxalureate; 3',5'-Cyclic GMP; Guanosine 3',5'-bis(diphosphate); P1,P4-Bis(5'-adenosyl)tetraphosphate; P1,P4-Bis(5'-guanosyl) tetraphosphate; dIDP; dITP; 3'-AMP; Oxamate; Xanthosine; (S)-Ureidoglycine; (R)(-)-Allantoin; (S)-Allantoin; 2',3'-Cyclic AMP; N-Formiminoglycine; 5-Phosphoribosylamine; Aminoimidazole ribotide; Adenosine tetraphosphate; Inosine 5'-tetraphosphate; N6-(1,2-Dicarboxyethyl)-AMP; 5'-Phosphoribosylglycinamide; 5-Amino-4-imidazolecarboxyamide; 5'-Phosphoribosyl-N-formylglycinamide; P1,P4-Bis(5'-xanthosyl) tetraphosphate; Guanosine 3'-diphosphate 5'-triphosphate; 2-(Formamido)-N1-(5'-phosphoribosyl)acetamidine; 1-(5'-Phosphoribosyl)-5-amino-4-imidazolecarboxamide; 1-(5'-Phosphoribosyl)-5-formamido-4-imidazolecarboxamide; 1-(5-Phospho-D-ribosyl)-5-amino-4-imidazolecarboxylate; 1-(5'-Phosphoribosyl)-5-amino-4-(N-succinocarboxamide)-imidazole; 5-Aminoimidazole; Deoxyinosine; Urate-3-ribonucleoside; 5-Ureido-4-imidazole carboxylate; 5-Amino-4-imidazole carboxylate; Acetyl adenylate; Guanosine 3'-phosphate; 2',3'-Cyclic GMP; Imidazolone; 2'-Deoxyinosine 5'-phosphate; P1,P3-Bis(5'-adenosyl) triphosphate; 5'-Benzoylphosphoadenosine; 5'-Butyrylphosphoinosine; 5-Hydroxyisourate; 5-Hydroxy-2-oxo-4-ureido-2,5-dihydro-1H-imidazole-5-carboxylate; 5-Carboxyamino-1-(5-phospho-D-ribosyl)imidazole; N6-Succino-2-amino-2'-deoxyadenylate; dZMP; dZDP; dZTP; 8-Hydroxyadenine; 2,8-Dihydroxyadenine

[Modules complete in this genome]
De novo purine biosynthesis, PRPP + glutamine => IMP (M00048)
Adenine ribonucleotide biosynthesis, IMP => ADP,ATP (M00049)
Guanine ribonucleotide biosynthesis, IMP => GDP,GTP (M00050)
Deoxyribonucleotide biosynthesis, ADP/GDP/CDP/UDP => dATP/dGTP/dCTP/dUTP (M00053)
PRPP biosynthesis, ribose-5P => PRPP (M00005)
Guanine ribonucleotide degradation, GMP => Urate (M00959)
Adenine ribonucleotide degradation, AMP => Urate (M00958)

[Related pathways]
Pentose phosphate pathway; Arginine biosynthesis; Alanine, aspartate and glutamate metabolism; Glycine, serine and threonine metabolism; Histidine metabolism; Glyoxylate and dicarboxylate metabolism; Thiamine metabolism; Riboflavin metabolism; Folate biosynthesis
